# Solute transport > primary active transport > ABC superfamily > ABC1 family

Organism: Oryza brachyantha
Source: MapMan bin assignment (PLAZA 5.0)

Solute transport > primary active transport > ABC superfamily > ABC1 family > subfamily ABCB transporter (27):
OB05G32150 LOC102712464 OB01G50110 LOC102720500 LOC102711178 LOC102713229 LOC102712191 LOC102722930 OB02G16090 LOC102714878 OB04G23650 LOC102720647 OB03G41580 OB01G36690 OB03G16060 LOC102717530 LOC102711652 LOC102706565 LOC102720187 LOC102708851 LOC102711001 OB01G28430 OB01G28450 OB02G22790 LOC102704254
LOC102704051 OB01G36680

Solute transport > primary active transport > ABC superfamily > ABC1 family > subfamily ABCC transporter (18):
LOC102700530 LOC102705706 LOC102707862 LOC102709360 LOC102709921 LOC102711266 LOC102719663 LOC102720137 LOC102721701 LOC102722709 OB01G14590 OB01G24750 OB01G28310 OB02G21380 OB04G32550 OB05G15670 OB06G26140 OB12G22760

Solute transport > primary active transport > ABC superfamily > ABC1 family > subfamily ABCD transporter (3):
LOC102713078, OB01G17520, OB01G54270

Identifier: 24.1.3.1
Parent bin: Solute transport > primary active transport > ABC superfamily
Child terms with annotated genes: Solute transport > primary active transport > ABC superfamily > ABC1 family > subfamily ABCB transporter (27); Solute transport > primary active transport > ABC superfamily > ABC1 family > subfamily ABCC transporter (18); Solute transport > primary active transport > ABC superfamily > ABC1 family > subfamily ABCD transporter (3)
